Organism: Mus musculus (translated from human by orthology)

Regulation collected from pathway and interaction resources:
- Phosphorylation at Thr11 by Prkaca [PhosphoSite, SIGNOR; PMID 17242405]

Target: Chchd3
Identifier: Q9CRB9
Protein name: MICOS complex subunit Mic19